Ligand: CNTF
Organism: Bos taurus

Receptors in cell-cell communication lists:
1. CNTFR: listed by ConnectomeDB2025; inferred from the human pair; PMID 16051226, 7810882, 8627290
2. IL6R: listed by ConnectomeDB2025; inferred from the human pair; PMID 12643274
3. IL6ST: listed by ConnectomeDB2025; inferred from the human pair; PMID 16051226
4. LIFR: listed by ConnectomeDB2025; inferred from the human pair; PMID 16051226